L-histidine biosynthesis in Collinsella intestinalis

Class: Amino-acid biosynthesis. Proteins placed by automatic annotation (unreviewed entries).

Sub-pathway: L-histidine from 5-phospho-alpha-D-ribose 1-diphosphate
Step 8 of 9: histidinol-phosphatase (EC 3.1.3.15). Genes: DW682_00980 (A0A414NER6)
  L-histidinol phosphate + H2O = L-histidinol + phosphate [RHEA:14465]
